# RNA biosynthesis > RNA polymerase II-dependent transcription > transcription co-activation > MEDIATOR complex > middle module > component MED21

Organism: Punica granatum
Source: MapMan bin assignment (PLAZA 5.0)

Genes assigned to this bin (1):
- PGR004G0513

Identifier: 15.3.4.4.2.5
Parent bin: RNA biosynthesis > RNA polymerase II-dependent transcription > transcription co-activation > MEDIATOR complex > middle module
